Organism: Ichthyobacterium seriolicida. Proteins placed by automatic annotation (unreviewed entries).

Other members. Genes: efp (JBKA6_0937, A0A1J1E6J4)

Pathway: polypeptide chain elongation (protein biosynthesis) in Ichthyobacterium seriolicida.
